Pathway: IL-17 signaling pathway - Phodopus roborovskii (desert hamster)
KEGG pathway prob04657
Organism: Phodopus roborovskii (desert hamster) (Eukaryotes > Animals > Mammals > Rodents)
Projected from a reference pathway through KEGG orthologs, so not all of it need apply to this organism.
Class: Organismal Systems > Immune system

[Interactions and regulation (reference wiring, genes placed by orthology)]
* Il25 activates the complex of Il17ra + Il17rb.
* The complex of Il17ra + Il17rb activates Tradd and the complex of Traf6 + Traf3ip2.
* Tradd activates Fadd.
* Fadd activates Casp3/Casp8.
* The complex of Traf6 + Traf3ip2 indirectly activates Nfkb1/Rela and Fos group (Fos, Fosb, Jun, Jund, Fosl1).
* Fos group induces expression of Il4, Il5, Il13, Ccl17 and 127218792 [CCL11].
* Nfkb1/Rela induces expression of Il4, Il5, Il13, Ccl17 and 127218792 [CCL11].
* Traf3ip2 activates Il17a and Il17ra.
* Il17a activates the complex of Il17ra + Il17rc.
* The complex of Il17ra + Il17rc indirectly activates Mapk1/Mapk3/127216731 [ERK] and Gsk3b.
* The complex of Il17ra + Il17rc binds Traf3ip2.
* Traf3ip2 activates the complex of Traf5 + Traf2.
* Traf3ip2 activates Traf6 by ubiquitination.
* Traf6 activates the complex of Map3k7 + Tab3 + Tab2 and Cebpb.
* Traf6 indirectly activates Mapk13 group (Mapk13, Mapk14, Mapk12, Mapk11, Mapk9, Mapk10, Mapk8, Mapk1, Mapk3, Mapk6, Mapk4, Mapk7, Mapk15, 127225455 [P38], 127216731 [ERK]).
* The complex of Map3k7 + Tab3 + Tab2 activates the complex of Ikbkb + Chuk + Ikbkg by phosphorylation.
* The complex of Ikbkb + Chuk + Ikbkg phosphorylates Nfkbia.
* Mapk13 group activates Fos group.
* Fos group induces expression of 127232100 [CXCL1_2_3]/127232102 [CXCL1_2_3]/127232104 [CXCL1_2_3], 127232446 [CXCL5_6], 127232097 [IL8], Cxcl10, 127218793 [CCL7], Ccl20, Il6, Tnf, Ptgs2, Csf3, Csf2, 127220476 [DEFB4], 127227811 [MUC5], 127232852 [S100A8], S100a9/127232931 [S100A9], Lcn2, 127232919 [MMP1], 127233235 [MMP3], Mmp9 and Mmp13.
* Cebpb induces expression of 127232100 [CXCL1_2_3]/127232102 [CXCL1_2_3]/127232104 [CXCL1_2_3], 127232446 [CXCL5_6], 127232097 [IL8], Cxcl10, 127218793 [CCL7], Ccl20, Il6, Tnf, Ptgs2, Csf3, Csf2, 127220476 [DEFB4], 127227811 [MUC5], 127232852 [S100A8], S100a9/127232931 [S100A9], Lcn2, 127232919 [MMP1], 127233235 [MMP3], Mmp9 and Mmp13.
* The complex of Traf5 + Traf2 activates Elavl1.
* The complex of Traf5 + Traf2 inhibits Srsf1.
* Gsk3b inhibits Cebpb by phosphorylation.
* Mapk1/Mapk3/127216731 [ERK] inhibits Cebpb by phosphorylation.
* Traf3 inhibits the complex of Il17ra + Il17rc.
* The complex of Tnfaip3 + Anapc5 inhibits Traf6.
* The complex of Tnfaip3 + Anapc5 binds the complex of Il17ra + Il17rc.
* Tbk1 inhibits Traf3ip2 by phosphorylation.
* Nfkb1/Rela induces expression of 127232100 [CXCL1_2_3]/127232102 [CXCL1_2_3]/127232104 [CXCL1_2_3], 127232446 [CXCL5_6], 127232097 [IL8], Cxcl10, 127218793 [CCL7], Ccl20, Il6, Tnf, Ptgs2, Csf3, Csf2, 127220476 [DEFB4], 127227811 [MUC5], 127232852 [S100A8], S100a9/127232931 [S100A9], Lcn2, 127232919 [MMP1], 127233235 [MMP3], Mmp9 and Mmp13.
* Nfkb1/Rela dissociates from Nfkbia.
* Il17f activates the complex of Il17ra + Il17rc.
* Traf4 inhibits Traf3ip2.
* Ikbke activates Traf3ip2 by phosphorylation.
* Usp25 inhibits Traf6 and the complex of Traf5 + Traf2.
* Il17c activates the complex of Il17ra + Il17re.
* The complex of Il17ra + Il17re activates the complex of Traf6 + Traf3ip2.
* The complex of Traf6 + Traf3ip2 indirectly activates Nfkb1/Rela and Fos group.
* Fos group induces expression of Il1b and Ifng.
* Nfkb1/Rela induces expression of Il1b and Ifng.
* Il17b activates Il17rb.
* Il17rb activates the complex of Traf6 + Traf3ip2.
* The complex of Traf6 + Traf3ip2 indirectly activates Nfkb1/Rela and Fos group.

[Genes]
* 127232919: interstitial collagenase A [K01388; EC 3.4.24.7]
* 127233235: stromelysin-1 [K01394; EC 3.4.24.17]
* Mmp9 (127223690): matrix metalloproteinase-9 isoform X1 [K01403; EC 3.4.24.35]
* Casp3 (127220536): caspase-3 [K02187; EC 3.4.22.56]
* Fadd (127228595): FAS-associated death domain protein [K02373]
* Nfkb1 (127222971): nuclear factor NF-kappa-B p105 subunit isoform X1 [K02580]
* Gsk3b (127227159): glycogen synthase kinase-3 beta isoform X1 [K03083; EC 2.7.11.26]
* Tnf (127224347): tumor necrosis factor [K03156]
* Tradd (127234649): tumor necrosis factor receptor type 1-associated DEATH domain protein [K03171]
* Traf2 (127222603): TNF receptor-associated factor 2 isoform X1 [K03173; EC 2.3.2.27]
* Traf3 (127231159): TNF receptor-associated factor 3 [K03174]
* Traf6 (127222196): TNF receptor-associated factor 6 [K03175; EC 2.3.2.27]
* Anapc5 (127216077): anaphase-promoting complex subunit 5 [K03352]
* 127218331: molecular chaperone HtpG [K04079]
* Hsp90aa1 (127231148): molecular chaperone HtpG [K04079]
* Hsp90ab1 (127236723): molecular chaperone HtpG [K04079]
* 127216731: mitogen-activated protein kinase 1 [K04371; EC 2.7.11.24]
* Mapk1 (127226948): mitogen-activated protein kinase 1 [K04371; EC 2.7.11.24]
* Mapk3 (127228340): mitogen-activated protein kinase 3 isoform X1 [K04371; EC 2.7.11.24]
* Fos (127230991): protein c-Fos [K04379]
* Casp8 (127226337): caspase-8 [K04398; EC 3.4.22.61]
* Tab2 (127237647): TGF-beta-activated kinase 1 and MAP3K7-binding protein 2 [K04404]
* Map3k7 (127224461): mitogen-activated protein kinase kinase kinase 7 isoform X1 [K04427; EC 2.7.11.25]
* Mapk9 (127219360): mitogen-activated protein kinase 9 isoform X1 [K04440; EC 2.7.11.24]
* Mapk10 (127232178): mitogen-activated protein kinase 10 isoform X1 [K04440; EC 2.7.11.24]
* Mapk8 (127235390): mitogen-activated protein kinase 8 isoform X1 [K04440; EC 2.7.11.24]
* Mapk13 (127224210): mitogen-activated protein kinase 13 [K04441; EC 2.7.11.24]
* Mapk14 (127224217): mitogen-activated protein kinase 14 isoform X1 [K04441; EC 2.7.11.24]
* 127225455: mitogen-activated protein kinase 13-like [K04441; EC 2.7.11.24]
* Mapk12 (127225941): mitogen-activated protein kinase 12 isoform X1 [K04441; EC 2.7.11.24]
* Mapk11 (127225942): mitogen-activated protein kinase 11 [K04441; EC 2.7.11.24]
* Jun (127224952): transcription factor Jun [K04448]
* Jund (127217209): transcription factor JunD [K04449]
* Mapk7 (127219167): mitogen-activated protein kinase 7 isoform X1 [K04464; EC 2.7.11.24]
* Chuk (127233576): inhibitor of nuclear factor kappa-B kinase subunit alpha isoform X1 [K04467; EC 2.7.11.10]
* Fosl1 (127228692): fos-related antigen 1 [K04502]
* Il1b (127221462): interleukin-1 beta [K04519]
* Ifng (127215720): interferon gamma [K04687]
* Nfkbia (127230598): NF-kappa-B inhibitor alpha [K04734]
* Rela (127228707): transcription factor p65 isoform X1 [K04735]
* Il17ra (127236115): interleukin-17 receptor A isoform X1 [K05164]
* Il17rb (127236832): interleukin-17 receptor B [K05165]
* Il17rc (127236127): interleukin-17 receptor C isoform X1 [K05166]
* Il17re (127236097): interleukin-17 receptor E [K05168]
* Il6 (127235558): interleukin-6 [K05405]
* Tbk1 (127215702): serine/threonine-protein kinase TBK1 [K05410; EC 2.7.11.10]
* Csf3 (127220934): granulocyte colony-stimulating factor [K05423]
* Csf2 (127219779): granulocyte-macrophage colony-stimulating factor [K05427]
* Il5 (127219782): interleukin-5 [K05428]
* Il4 (127219302): interleukin-4 [K05430]
* Il13 (127219301): interleukin 13 [K05435]
* Il17a (127236773): interleukin-17A [K05489]
* Il17b (127234210): interleukin 17B [K05490]
* Il17c (127234578): interleukin 17C [K05491]
* Il17d (127230336): interleukin 17D [K05492]
* Il25 (127230407): interleukin 17E [K05493]
* Il17f (127236583): interleukin 17F [K05494]
* 127232100: C-X-C motif chemokine 3 [K05505]
* 127232102: growth-regulated alpha protein [K05505]
* 127232104: C-X-C motif chemokine 2 [K05505]
* 127232446: C-X-C motif chemokine 5/6 [K05506]
* 127218793: C-C motif chemokine 7 [K05509]
* Mapk6 (127231983): mitogen-activated protein kinase 6 [K06855; EC 2.7.11.24]
* Mapk4 (127234353): mitogen-activated protein kinase 4 [K06855; EC 2.7.11.24]
* Ikbkb (127220313): inhibitor of nuclear factor kappa-B kinase subunit beta isoform X1 [K07209; EC 2.7.11.10]
* Ikbkg (127217362): NF-kappa-B essential modulator isoform X1 [K07210]
* Ikbke (127236377): inhibitor of nuclear factor kappa-B kinase subunit epsilon isoform X1 [K07211; EC 2.7.11.10]
* Mmp13 (127232929): matrix metalloproteinase-13 (collagenase 3) [K07994; EC 3.4.24.-]
* Fosb (127239036): protein FosB isoform X1 [K09029]
* Hsp90b1 (127237837): heat shock protein 90kDa beta [K09487]
* Traf4 (127218862): TNF receptor-associated factor 4 [K09848]
* Traf5 (127223954): TNF receptor-associated factor 5 [K09849]
* 127232097: C-X-C motif chemokine 15 [K10030]
* Cebpb (127223348): CCAAT/enhancer binding protein (C/EBP), beta [K10048]
* Usp25 (127227442): ubiquitin carboxyl-terminal hydrolase 25 isoform X1 [K11849; EC 3.4.19.12]
* Tnfaip3 (127215037): tumor necrosis factor alpha-induced protein 3 [K11859; EC 3.4.19.12]
* Ptgs2 (127223393): prostaglandin G/H synthase 2 [K11987; EC 1.14.99.1]
* Cxcl10 (127232217): C-X-C motif chemokine 10 [K12671]
* Tab3 (127218171): TGF-beta-activated kinase 1 and MAP3K7-binding protein 3 isoform X1 [K12793]
* Srsf1 (127227081): serine/arginine-rich splicing factor 1 [K12890]
* Elavl1 (127237271): ELAV-like protein 1 [K13088]
* 127227811: mucin-5 [K13908]
* Ccl20 (127226289): C-C motif chemokine 20 [K14625]
* 127218792: C-C motif chemokine 11 [K16597]
* Mapk15 (127225672): mitogen-activated protein kinase 15 isoform X1 [K19603; EC 2.7.11.24]
* Ccl17 (127234894): C-C motif chemokine 17 [K21083]
* 127220476: beta-defensin 4 [K21100]
* Traf3ip2 (127215152): adaptor protein CIKS [K21124]
* 127232852: protein S100-A8 [K21127]
* S100a9 (127232845): protein S100-A9 [K21128]
* 127232931: protein S100-A9 [K21128]
* Lcn2 (127222766): lipocalin 2 [K21129]
